Responses to stimuli: abiotic stimuli and stresses

Organism: Oryza nivara
Source: Plant Reactome R-ONI-8932729; GO: response to stimulus (GO:0050896)

Inferred computationally, by protein orthology, from the curated rice pathway; names of forms and residue numbers follow that pathway's proteins.

Sub-pathways:
- Response to cold temperature
- Response to phosphate deficiency
- Response to submergence
- Response to Drought
- Flowering under drought stress
- Response to heavy metals
- Response to salinity
- Gravitropism under normal or artificial gravity environments

Genes (sub-pathways included) (225): ONIVA01G02600, ONIVA01G02990, ONIVA01G04350, ONIVA01G04630, ONIVA01G06070, ONIVA01G06760, ONIVA01G07170, ONIVA01G07410, ONIVA01G07600, ONIVA01G11830, ONIVA01G12160, ONIVA01G14120, ONIVA01G14150, ONIVA01G16570, ONIVA01G19010, ONIVA01G23910, ONIVA01G26690, ONIVA01G28510, ONIVA01G28910, ONIVA01G31770, ONIVA01G32920, ONIVA01G32960, ONIVA01G33370, ONIVA01G34270, ONIVA01G35020, ONIVA01G35310, ONIVA01G40390, ONIVA01G40720, ONIVA01G41600, ONIVA01G41740, ONIVA01G42000, ONIVA01G42590, ONIVA01G43200, ONIVA01G43500, ONIVA01G44460, ONIVA01G48650, ONIVA01G51790, ONIVA02G00240, ONIVA02G02440, ONIVA02G03100, ONIVA02G04380, ONIVA02G05000, ONIVA02G06380, ONIVA02G07170, ONIVA02G09340, ONIVA02G10710, ONIVA02G10920, ONIVA02G11550, ONIVA02G20920, ONIVA02G24080, ONIVA02G25670, ONIVA02G28330, ONIVA02G28460, ONIVA02G28960, ONIVA02G30250, ONIVA02G30630, ONIVA02G30790, ONIVA02G31150, ONIVA02G31910, ONIVA02G32130, ONIVA02G32240, ONIVA02G32790, ONIVA02G33420, ONIVA02G33490, ONIVA02G34790, ONIVA02G41010, ONIVA03G01420, ONIVA03G03700, ONIVA03G03720, ONIVA03G04000, ONIVA03G04010, ONIVA03G04400, ONIVA03G06070, ONIVA03G06080, ONIVA03G06860, ONIVA03G07830, ONIVA03G11590, ONIVA03G13160, ONIVA03G14380, ONIVA03G14390, ONIVA03G15730, ONIVA03G16900, ONIVA03G17860, ONIVA03G18440, ONIVA03G21710, ONIVA03G23970, ONIVA03G24160, ONIVA03G29420, ONIVA03G32600, ONIVA03G33050, ONIVA03G34200, ONIVA03G34930, ONIVA03G36090, ONIVA03G36740, ONIVA03G40320, ONIVA03G40710, ONIVA04G03300, ONIVA04G03510, ONIVA04G08960, ONIVA04G12440, ONIVA04G13100, ONIVA04G19120, ONIVA04G19230, ONIVA04G20840, ONIVA04G21040, ONIVA04G21810, ONIVA04G22240, ONIVA04G24120, ONIVA04G24580, ONIVA04G24650, ONIVA04G24880, ONIVA04G25730, ONIVA04G29180, ONIVA05G01380, ONIVA05G02030, ONIVA05G02580, ONIVA05G10010, ONIVA05G12300, ONIVA05G14090, ONIVA05G15810, ONIVA05G17560, ONIVA05G19030, ONIVA05G21150, ONIVA05G22040, ONIVA05G22150, ONIVA05G22280, ONIVA05G23460, ONIVA05G24550, ONIVA05G24850, ONIVA05G25500, ONIVA05G26980, ONIVA05G29110, ONIVA05G29740, ONIVA05G29850, ONIVA06G01390, ONIVA06G01850, ONIVA06G02820, ONIVA06G03230, ONIVA06G03750, ONIVA06G03810, ONIVA06G04670, ONIVA06G04720, ONIVA06G05130, ONIVA06G05140, ONIVA06G05630, ONIVA06G08350, ONIVA06G09400, ONIVA06G09520, ONIVA06G11650, ONIVA06G12400, ONIVA06G12750, ONIVA06G17630, ONIVA06G27630, ONIVA06G29220, ONIVA06G30620, ONIVA06G30960, ONIVA07G00730, ONIVA07G01430, ONIVA07G04520, ONIVA07G06360, ONIVA07G07390, ONIVA07G08130, ONIVA07G10610, ONIVA07G10620, ONIVA07G23440, ONIVA07G25780, ONIVA07G27300, ONIVA08G03760, ONIVA08G05040, ONIVA08G05260, ONIVA08G07920, ONIVA08G15160, ONIVA08G16500, ONIVA08G16620, ONIVA08G16720, ONIVA08G19120, ONIVA08G19780, ONIVA08G19930, ONIVA08G22140, ONIVA08G22610, ONIVA08G24370, ONIVA08G25870, ONIVA08G26770, ONIVA09G04180, ONIVA09G04210, ONIVA09G04670, ONIVA09G05410, ONIVA09G11900, ONIVA09G12440, ONIVA09G13950, ONIVA09G16730, ONIVA09G17900, ONIVA09G19210, ONIVA09G19230, ONIVA10G02000, ONIVA10G04380, ONIVA10G09540, ONIVA10G10790, ONIVA10G11480, ONIVA10G11720, ONIVA10G15030, ONIVA10G16470, ONIVA11G00720, ONIVA11G00860, ONIVA11G01630, ONIVA11G03370, ONIVA11G09480, ONIVA11G13130, ONIVA11G15240, ONIVA11G18010, ONIVA11G20990, ONIVA12G00250, ONIVA12G01150, ONIVA12G01160, ONIVA12G03540, ONIVA12G14120, ONIVA12G15590, ONIVA12G16010, ONIVA12G16690, ONIVA12G17870, atpE, psaA, rps19, rps2, ycf4
Oryza sativa Japonica Group genes: CPK13, CPK5, RBOHE, RBOHF